Cytoskeleton organisation > nuclear dynamics > nuclear movement > SUN-WIP cytoskeleton-nucleoskeleton-linker complex > outer nuclear envelope component WIP
Pisum sativum, MapMan bin assignment (PLAZA 5.0)

Identifier: 20.4.2.1.2
Parent bin: Cytoskeleton organisation > nuclear dynamics > nuclear movement > SUN-WIP cytoskeleton-nucleoskeleton-linker complex

Genes assigned to this bin (2):
- Psat4g111200
- Psat5g231200
